Pyrimidine salvage in Chroococcidiopsis thermalis PCC 7203

Genome GCF_000317125.1 (Cyanobacteriota); 6 of 11 orthologous groups present.

- SsnA, Cytosine deaminase (COG0402; EC 3.5.4.1): CHRO_RS20665 (WP_041462563.1, 440 aa), CHRO_RS24230 (WP_015156862.1, 465 aa)
- Upp, Uracil phosphoribosyltransferase (COG0035; EC 2.4.2.9): CHRO_RS22160 (WP_015156461.1, 216 aa), CHRO_RS23840 (WP_015156791.1, 211 aa)
- PyrR, Uracil phosphoribosyltransferase (COG2065; EC 2.4.2.9): CHRO_RS16790 (WP_015155429.1, 178 aa)
- Udk, Uridine kinase (COG0572; EC 2.7.1.48): CHRO_RS00235 (WP_015152158.1, 314 aa), CHRO_RS04825 (WP_015153059.1, 336 aa)
- Udp, Uridine phosphorylase (COG2820; EC 2.4.2.3): CHRO_RS22260 (WP_015156481.1, 257 aa)
- URH1, Pyrimidine-specific ribonucleoside hydrolase (COG1957; EC 3.2.2.8): CHRO_RS15445 (WP_015155163.1, 529 aa), CHRO_RS25115 (WP_015157041.1, 307 aa)
Not found in this genome: Cdd (COG0295), DeoA (COG0213), NrdB (COG0208), NrdA (COG0209), Tdk (COG1435)
